EMBL GEMs Thermomonospora curvata DSM 43183: Methionine Metabolism
Organism: Thermomonospora curvata DSM 43183
20 reactions and 14 genes.
The model file names no subsystems; reactions are grouped by the subsystem or pathway that their identifiers have in BiGG, VMH, KEGG or MetaCyc, so a group may be only a fragment of its pathway.

1. Homoserine O trans acetylase, EC 2.3.1.31
   Acetyl-CoA + L-Homoserine <-> CoA + O Acetyl L homoserine  (cytosol)
   Genes: WP_012854136.1 or WP_083789799.1

2. O acetylhomoserine  thiol  lyase, EC 2.5.1.49
   Hydrogen sulfide + O Acetyl L homoserine -> Acetate + H+ + L-Homocysteine  (cytosol)
   Genes: WP_012851821.1 or WP_012854136.1

3. Adenosylhomocysteinase, EC 3.3.1.1
   S-Adenosyl-L-homocysteine + H2O <-> Adenosine + L-Homocysteine  (cytosol)
   Genes: WP_012854368.1 or WP_012854369.1

4. Cystathionine beta synthase, EC 4.2.1.22
   L-Homocysteine + L-Serine -> L-Cystathionine + H2O  (cytosol)
   Genes: WP_012851418.1 or WP_012852238.1

5. Cystathionine g lyase, EC 4.4.1.1
   L-Cystathionine + H2O -> 2-Oxobutanoate + L-Cysteine + Ammonium  (cytosol)
   Genes: WP_012854136.1

6. Metb1, EC 2.5.1.48
   L-Cysteine + O Acetyl L homoserine -> Acetate + L-Cystathionine + H+  (cytosol)
   Genes: WP_012854136.1

7. Cystathionine b-lyase, EC 4.4.1.8
   L-Cystathionine + H2O -> L-Homocysteine + Ammonium + Pyruvate  (cytosol)
   Genes: WP_012851821.1 or WP_012854136.1

8. Homocysteine S-methyltransferase, EC 2.1.1.10
   S-Adenosyl-L-methionine + L-Homocysteine -> S-Adenosyl-L-homocysteine + H+ + L-Methionine  (cytosol)
   Genes: WP_086014620.1

9. Cytosine 5 methyltransferase, EC 2.1.1.37
   S-Adenosyl-L-methionine + Cytosine <-> S-Adenosyl-L-homocysteine + H+ + 5-Methylcytosine  (cytosol)

10. Methionine adenosyltransferase, EC 2.5.1.6
   ATP + H2O + L-Methionine -> S-Adenosyl-L-methionine + Phosphate + Diphosphate  (cytosol)
   Genes: WP_012853330.1

11. Methionine g lyase, EC 4.4.1.11
   H2O + L-Methionine -> 2-Oxobutanoate + Ammonium + Methanethiol  (cytosol)
   Genes: WP_012854136.1

12. Methionine oxidation (spontaneous)
   Hydrogen peroxide + L-Methionine -> H2O + L-Methionine Sulfoxide  (cytosol)
   Genes: none (spontaneous)

13. L-methionine-S-oxide reductase, EC 1.8.4.14
   L-Methionine Sulfoxide + Reduced thioredoxin -> H2O + L-Methionine + Oxidized thioredoxin  (cytosol)
   Genes: (WP_012852975.1 and WP_041442658.1) or (WP_041442658.1 and WP_086014616.1)

14. Methionine oxidation 2 (spontaneous)
   Hydrogen peroxide + L-Methionine -> H2O + L-methionine-R-sulfoxide  (cytosol)
   Genes: none (spontaneous)

15. L-methionine-R-sulfoxide reductase, EC 1.8.4.14
   L-methionine-R-sulfoxide + Reduced thioredoxin -> H2O + L-Methionine + Oxidized thioredoxin  (cytosol)
   Genes: WP_012852126.1

16. Methionine synthase, EC 2.1.1.13
   5-Methyltetrahydrofolate + L-Homocysteine -> H+ + L-Methionine + 5,6,7,8-Tetrahydrofolate  (cytosol)
   Genes: WP_012852642.1

17. O-succinylhomoserine lyase (L-cysteine), EC 2.5.1.48
   L-Cysteine + O-Succinyl-L-homoserine -> L-Cystathionine + H+ + Succinate  (cytosol)
   Genes: WP_012854136.1

18. Homoserine O-succinyltransferase, EC 2.3.1.46
   L-Homoserine + Succinyl-CoA -> CoA + O-Succinyl-L-homoserine  (cytosol)

19. O-succinylhomoserine lyase (H2S), EC 2.5.1.48
   Hydrogen sulfide + O-Succinyl-L-homoserine -> H+ + L-Homocysteine + Succinate  (cytosol)
   Genes: WP_012854136.1

20. O succinylhomoserine lyase  elimination   reversible, EC 4.2.99.9
   H2O + O-Succinyl-L-homoserine -> 2-Oxobutanoate + H+ + Ammonium + Succinate  (cytosol)
   Genes: WP_012854136.1